Organism: Pseudoduganella ginsengisoli. Proteins placed by automatic annotation (unreviewed entries).

Sub-pathway: L-glutamate and succinate from L-arginine
Step 2 of 5: N-succinylarginine dihydrolase (EC 3.5.3.23). Genes: astB (GM668_04445, A0A6L6PV57)
  N(2)-succinyl-L-arginine + 2 H2O + 2 H(+) = N(2)-succinyl-L-ornithine + 2 NH4(+) + CO2 [RHEA:19533]
Step 4 of 5: succinylglutamate-semialdehyde dehydrogenase (EC 1.2.1.71). Genes: astD (GM668_04450, A0A6L6PVT2)
  N-succinyl-L-glutamate 5-semialdehyde + NAD(+) + H2O = N-succinyl-L-glutamate + NADH + 2 H(+) [RHEA:10812]
Step 5 of 5: succinylglutamate desuccinylase (EC 3.5.1.96). Genes: astE (GM668_04435, A0A6L6PUW5)
  N-succinyl-L-glutamate + H2O = L-glutamate + succinate [RHEA:15169]

Pathway: L-arginine degradation via AST pathway (amino-acid degradation) in Pseudoduganella ginsengisoli.
